AGORA2 Cutibacterium acnes PA 30 2 L1, a genome-scale metabolic model of Cutibacterium acnes PA 30 2 L1: subsystems with one or two reactions

Butanoate metabolism
- crotonoyl-CoA(4-) + H+ + NADH <=> Butanoyl-CoA + NAD+ in the cytosol. acyl-CoA dehydrogenase (butanoyl-CoA) (EC 1.3.8.1), encoded by Cutibacterium_acnes_PA_30_2_L1__.RAST.CDS.2315.
- (R)-Acetoin + CoA + NAD+ <=> Acetaldehyde + Acetyl-CoA + H+ + NADH in the cytosol. acetoin dehydrogenase complex (EC 2.3.1.190), no gene assigned.

Fatty acid oxidation
- acyl carrier protein + Acetyl-CoA <=> Acetyl-ACP + CoA in the cytosol. Acetyl Coenzyme A Acp Transacylase (EC 2.3.1.38), encoded by Cutibacterium_acnes_PA_30_2_L1__.RAST.CDS.1035 and Cutibacterium_acnes_PA_30_2_L1__.RAST.CDS.1037.
- acyl carrier protein + Malonyl-CoA <=> CoA + Malonyl-[acyl-carrier protein] in the cytosol. Malonyl Coenzyme A-Acp Transacylase (EC 2.3.1.85), encoded by Cutibacterium_acnes_PA_30_2_L1__.RAST.CDS.1038.

Plant polysaccharide degradation
- Arabinotriose + 2 H2O => 3 L-arabinose in the extracellular space. arabinotriose arabinosidase (EC 3.2.1.55), encoded by Cutibacterium_acnes_PA_30_2_L1__.RAST.CDS.2417.

Nucleotide sugar metabolism
- dTTP + D-Glucose 1-phosphate + H+ => dTDP-glucose(2-) + Diphosphate in the cytosol. Glucose-1-Phosphate Thymidylyltransferase (EC 2.7.7.24), encoded by Cutibacterium_acnes_PA_30_2_L1__.RAST.CDS.2397.

tRNA Charging
- L-Glutamyl-tRNA(Glu) + H+ + NADPH => L-Glutamate 1-semialdehyde + NADP+ + tRNA (Glu) in the cytosol. glutamyl-tRNA reductase (EC 1.2.1.70), encoded by Cutibacterium_acnes_PA_30_2_L1__.RAST.CDS.333.
- ATP + L-glutamate + tRNA (Glu) => AMP + L-Glutamyl-tRNA(Glu) + Diphosphate in the cytosol. Glutamyl-tRNA synthetase (EC 6.1.1.17), encoded by Cutibacterium_acnes_PA_30_2_L1__.RAST.CDS.1968.

Tetrahydrobiopterin metabolism
- GTP + H2O => 7,8-dihydroneopterin 3-triphosphate(4-) + Formate + H+ in the cytosol. GTP Cyclohydrolase I (EC 3.5.4.16), encoded by Cutibacterium_acnes_PA_30_2_L1__.RAST.CDS.285.

Miscellaneous
- CO2 + H2O <=> H+ + Bicarbonate in the cytosol. Carboxylic Acid Dissociation (EC 4.2.1.1), no gene assigned.

Squalene and cholesterol synthesis
- Isopentenyl diphosphate <=> Dimethylallyl diphosphate in the cytosol. Isopentenyl-Diphosphate D-Isomerase (EC 5.3.3.2), encoded by Cutibacterium_acnes_PA_30_2_L1__.RAST.CDS.2209.

Nitrogen metabolism
- Menaquinol 8 [cytosol] + 2 Nitric oxide [extracellular space] <=> H2O [extracellular space] + Menaquinone 8 [cytosol] + Nitrous oxide [extracellular space]. Nitrous-oxide:(acceptor) oxidoreductase (NO-forming) (EC 1.7.2.5), encoded by Cutibacterium_acnes_PA_30_2_L1__.RAST.CDS.2079.

Oxidative phosphorylation
- H2O + Diphosphate => H+ + 2 phosphate in the cytosol. Inorganic Diphosphatase (EC 3.6.1.1), encoded by Cutibacterium_acnes_PA_30_2_L1__.RAST.CDS.280.

Others
- NADP+ + Protein dithiol <=> H+ + NADPH + Protein disulfide in the cytosol. NADPH protein-disulfide oxidoreductase, encoded by Cutibacterium_acnes_PA_30_2_L1__.RAST.CDS.1966 or Cutibacterium_acnes_PA_30_2_L1__.RAST.CDS.1733 or Cutibacterium_acnes_PA_30_2_L1__.RAST.CDS.1881 or Cutibacterium_acnes_PA_30_2_L1__.RAST.CDS.473 or Cutibacterium_acnes_PA_30_2_L1__.RAST.CDS.1575 or Cutibacterium_acnes_PA_30_2_L1__.RAST.CDS.838 or Cutibacterium_acnes_PA_30_2_L1__.RAST.CDS.2168 or Cutibacterium_acnes_PA_30_2_L1__.RAST.CDS.1603 or Cutibacterium_acnes_PA_30_2_L1__.RAST.CDS.2366 or Cutibacterium_acnes_PA_30_2_L1__.RAST.CDS.2179.
- H2O + Peptide-L-methionine + Oxidized thioredoxin <=> Peptide-L-methionine (R)-S-oxide + Reduced thioredoxin in the cytosol. Peptide-methionine thioredoxin-disulfide S-oxidoreductase, encoded by Cutibacterium_acnes_PA_30_2_L1__.RAST.CDS.1120.

ROS detoxification
- Hydrogen peroxide + Reduced thioredoxin => 2 H2O + Oxidized thioredoxin in the cytosol. hydrogen peroxide reductase (thioredoxin) (EC 1.11.1.7), encoded by Cutibacterium_acnes_PA_30_2_L1__.RAST.CDS.513 or Cutibacterium_acnes_PA_30_2_L1__.RAST.CDS.2423.
- 2 Hydrogen peroxide => 2 H2O + O2 in the cytosol. Hydrogen-Peroxide:Hydrogen-Peroxide Oxidoreductase Ec:1.11.1.6, encoded by Cutibacterium_acnes_PA_30_2_L1__.RAST.CDS.105.

Sulfur metabolism
- H+ + NADPH + Oxidized thioredoxin <=> NADP+ + Reduced thioredoxin in the cytosol. Thioredoxin reductase (EC 1.8.1.9), encoded by Cutibacterium_acnes_PA_30_2_L1__.RAST.CDS.2418.

Bile acid synthesis
- ATP + Ammonium + Xanthosine 5-phosphate => AMP + GMP + 2 H+ + Diphosphate in the cytosol. Xanthosine-5-Phosphate:Ammonia Ligase (AMP-Forming) (EC 6.3.4.1), no gene assigned.